reductive TCA cycle II in Chordaria linearis
Subsystem of 16bestgem Chordaria linearis, a genome-scale metabolic model of Chordaria linearis. It holds 4 reactions and 18 genes.

1. (S)-Malate hydro-lyase (FUMHYDR-RXN)
   (S)-malate <=> fumarate + H2O  (cytosol)
   Genes: (C_linearis_contig36_9153_1) or (C_linearis_contig28_6999_1) or (C_linearis_contig58_12742_1) or (C_linearis_contig60_13252_1) or (C_linearis_contig58_12742_1 and C_linearis_contig58_12743_1)

2. FRD (R601-RXN)
   a menaquinol + fumarate <=> a menaquinone + succinate  (cytosol)
   Genes: (C_linearis_contig3_7985_1) or (C_linearis_contig86_16190_1) or (C_linearis_contig1_238_1) or (C_linearis_contig74_15039_1) or (C_linearis_contig68_14155_1)

3. Succinate:CoA ligase (ADP-forming) (SUCCCOASYN-RXN)
   succinate + CoA + ATP <=> succinyl-CoA + ADP + phosphate  (cytosol)
   Genes: (C_linearis_contig23_6025_1) or (C_linearis_contig46_10997_1)

4. (S)-malate:NAD+ oxidoreductase (MALATE-DEH-RXN)
   (S)-malate + NAD+ <=> oxaloacetate + NADH + H+  (cytosol)
   Genes: (C_linearis_contig24_6061_1) or (C_linearis_contig64_13756_1) or (C_linearis_contig82_16009_1) or (C_linearis_contig23_5840_1) or (C_linearis_contig82_16009_1 and C_linearis_contig41_10354_1) or (C_linearis_contig2_4854_1) or (C_linearis_contig41_10354_1)

Genes: C_linearis_contig36_9153_1, C_linearis_contig28_6999_1, C_linearis_contig58_12742_1, C_linearis_contig60_13252_1, C_linearis_contig58_12743_1, C_linearis_contig24_6061_1, C_linearis_contig64_13756_1, C_linearis_contig82_16009_1, C_linearis_contig23_5840_1, C_linearis_contig41_10354_1, C_linearis_contig2_4854_1, C_linearis_contig3_7985_1, C_linearis_contig86_16190_1, C_linearis_contig1_238_1, C_linearis_contig74_15039_1, C_linearis_contig68_14155_1, C_linearis_contig23_6025_1, C_linearis_contig46_10997_1